Protoporphyrin-IX biosynthesis in Neisseria arctica

Class: Porphyrin-containing compound metabolism. Proteins placed by automatic annotation (unreviewed entries).

Sub-pathway: 5-aminolevulinate from L-glutamyl-tRNA(Glu)
Step 1 of 2: glutamyl-tRNA reductase (EC 1.2.1.70). Genes: hemA (PL75_01340, A0A0J0YU41)
  (S)-4-amino-5-oxopentanoate + tRNA(Glu) + NADP(+) = L-glutamyl-tRNA(Glu) + NADPH + H(+) [RHEA:12344]
Step 2 of 2: glutamate-1-semialdehyde 2,1-aminomutase (EC 5.4.3.8). Genes: hemL (PL75_09710, A0A0J0YPT2)
  (S)-4-amino-5-oxopentanoate = 5-aminolevulinate [RHEA:14265]

Sub-pathway: coproporphyrinogen-III from 5-aminolevulinate
Step 1 of 4: porphobilinogen synthase (EC 4.2.1.24). Genes: PL75_02145 (A0A0J1C5G0)
  2 5-aminolevulinate = porphobilinogen + 2 H2O + H(+) [RHEA:24064]
Step 2 of 4: hydroxymethylbilane synthase (EC 2.5.1.61). Genes: hemC (PL75_07070, A0A0J0YR88)
  4 porphobilinogen + H2O = hydroxymethylbilane + 4 NH4(+) [RHEA:13185]
Step 4 of 4: uroporphyrinogen decarboxylase (EC 4.1.1.37). Genes: hemE (PL75_07090, A0A0J0YRA9)
  uroporphyrinogen III + 4 H(+) = coproporphyrinogen III + 4 CO2 [RHEA:19865]

Sub-pathway: protoporphyrinogen-IX from coproporphyrinogen-III (AdoMet route)
Step 1 of 1: coproporphyrinogen dehydrogenase (EC 1.3.98.3). Genes: PL75_08080 (A0A0J0YQT0)
  coproporphyrinogen III + 2 S-adenosyl-L-methionine = protoporphyrinogen IX + 2 5'-deoxyadenosine + 2 L-methionine + 2 CO2 [RHEA:15425]

Sub-pathway: protoporphyrinogen-IX from coproporphyrinogen-III (O2 route)
Step 1 of 1: coproporphyrinogen oxidase (EC 1.3.3.3). Genes: hemF (PL75_02080, A0A0J0YUG6)
  coproporphyrinogen III + O2 + 2 H(+) = protoporphyrinogen IX + 2 CO2 + 2 H2O [RHEA:18257]

Sub-pathway: protoporphyrin-IX from protoporphyrinogen-IX
Step 1 of 1. Genes: PL75_09730 (A0A0J0YPT5)
  protoporphyrinogen IX + 3 A = protoporphyrin IX + 3 AH2 [RHEA:62000]
